Fe-Mo cofactor biosynthesis in Streptococcus chosunensis

Class: Cofactor biosynthesis. Proteins placed by automatic annotation (unreviewed entries).

Other members. Genes: D7D54_04250 (A0A3B0BJN8)
